# IgSF CAM signaling - Tetrapisispora phaffii
KEGG pathway tpf04517
Organism: Tetrapisispora phaffii (Eukaryotes > Fungi > Ascomycetes > Saccharomycetes)
Derived from the reference map by orthology, which does not show that the pathway is active here.

## Interactions and regulation (reference wiring, genes placed by orthology)
TPHA0G03290 activates TPHA0C02190.
TPHA0F02690 indirectly activates TPHA0K00860 group (TPHA0K00860, TPHA0L02030, TPHA0B02420, TPHA0J01960, TPHA0O01040, TPHA0A00920, TPHA0H02340).
TPHA0B01520 indirectly activates TPHA0A01630 and TPHA0C02880/TPHA0J00630.

## Genes
TPHA0C04840 (TPHA_0C04840): hypothetical protein [K07374]
TPHA0I00180 (TPHA_0I00180): hypothetical protein [K07374]
TPHA0D00300 (TPHA_0D00300): hypothetical protein [K07375]
TPHA0D02370 (TPHA_0D02370): hypothetical protein [K10418]
TPHA0I03130 (TPHA_0I03130): hypothetical protein [K04513]
TPHA0I03140 (TPHA_0I03140): hypothetical protein [K04513]
TPHA0G03290 (TPHA_0G03290): hypothetical protein [K04409; EC 2.7.11.1]
TPHA0C02190 (TPHA_0C02190): hypothetical protein [K04393]
TPHA0F02690 (TPHA_0F02690): hypothetical protein [K23612]
TPHA0E02320 (TPHA_0E02320): hypothetical protein [K10352]
TPHA0F01600 (TPHA_0F01600): hypothetical protein [K07941]
TPHA0A00920 (TPHA_0A00920): hypothetical protein [K17260]
TPHA0O01040 (TPHA_0O01040): hypothetical protein [K18584]
TPHA0J01960 (TPHA_0J01960): hypothetical protein [K05757]
TPHA0H02340 (TPHA_0H02340): hypothetical protein [K05758]
TPHA0B02420 (TPHA_0B02420): hypothetical protein [K05756]
TPHA0L02030 (TPHA_0L02030): hypothetical protein [K05755]
TPHA0K00860 (TPHA_0K00860): hypothetical protein [K05754]
TPHA0B01520 (TPHA_0B01520): hypothetical protein [K02677; EC 2.7.11.13]
TPHA0A01630 (TPHA_0A01630): hypothetical protein [K04441; EC 2.7.11.24]
TPHA0C02880 (TPHA_0C02880): hypothetical protein [K04371; EC 2.7.11.24]
TPHA0J00630 (TPHA_0J00630): hypothetical protein [K04371; EC 2.7.11.24]
TPHA0D02740 (TPHA_0D02740): hypothetical protein [K06276; EC 2.7.11.1]
TPHA0P01050 (TPHA_0P01050): hypothetical protein [K06276; EC 2.7.11.1]
TPHA0K01820 (TPHA_0K01820): hypothetical protein [K07836]
